Multi-process regulation > calcium-dependent signalling > SnRK2-interacting calcium sensor activities > SRC1-clade calcium sensor
Petunia axillaris, MapMan bin assignment (PLAZA 5.0)

Identifier: 27.7.3.3
Parent bin: Multi-process regulation > calcium-dependent signalling > SnRK2-interacting calcium sensor activities

Genes assigned to this bin (1):
- Peaxi162Scf00402g00084
